AGORA2 Actinomyces cardiffensis F0333: CoA synthesis
Organism: Actinomyces cardiffensis F0333
11 reactions and 11 genes.

1. 2 dehydropantoate formaldehyde lyase 3 methyl 2 oxobutanoate forming (2DHPL)
   2-Dehydropantoate ⇌ 3-methyl-2-oxobutanoate + formaldehyde  (cytosol)
   Genes: g.32379.CDS.1502

2. acyl-carrier protein synthase (ACPS1), EC 2.7.8.7
   apoprotein + CoA → acyl carrier protein + H+ + adenosine 3,5-bismonophosphate(4-)  (cytosol)
   Genes: g.32379.CDS.1518

3. 2 dehydropantoate 2 reductase (DPRr), EC 1.1.1.169
   2-Dehydropantoate + H+ + NADPH ⇌ NADP+ + (R)-Pantoate  (cytosol)
   Genes: g.32379.CDS.1747

4. pantothenate synthase (PANTS), EC 6.3.2.1
   beta-alanine + ATP + (R)-Pantoate → AMP + H+ + (R)-Pantothenate + Diphosphate  (cytosol)
   Genes: 888050.3.580.peg

5. Pantothenate Kinase (PNTK), EC 2.7.1.33
   ATP + (R)-Pantothenate → D-4-Phosphopantothenate + ADP + H+  (cytosol)
   Genes: 888050.3.464_7.peg or 888050.3.945_7.peg

6. Phosphopantothenate-Cysteine Ligase (PPNCL3), EC 6.3.2.-, 6.3.2.5
   D-4-Phosphopantothenate + ATP + L-cysteine → N-((R)-4-Phosphopantothenoyl)-L-cysteine + AMP + H+ + Diphosphate  (cytosol)
   Genes: 888050.3.peg.1324

7. Phosphopantothenoylcysteine Decarboxylase (PPCDC), EC 4.1.1.36
   N-((R)-4-Phosphopantothenoyl)-L-cysteine + H+ → CO2 + Pantetheine 4-phosphate  (cytosol)
   Genes: 888050.3.1324.peg

8. Phosphopantetheine Adenylyltransferase (Ec 2.7.7.3) (PTPAT)
   ATP + H+ + Pantetheine 4-phosphate → Dephospho-CoA + Diphosphate  (cytosol)
   Genes: 888050.3.25_16.peg or 888050.3.90_15.peg

9. Dephospho Coenzyme A Kinase (DPCOAK), EC 2.7.1.24
   ATP + Dephospho-CoA → ADP + CoA + H+  (cytosol)
   Genes: 888050.3.1397_12.peg

10. ATP:Pantothenate 4-Phosphotransferase (r0578), EC 2.7.1.33
   ATP + pantetheine ⇌ ADP + H+ + Pantetheine 4-phosphate  (cytosol)
   Genes: 888050.3.464_7.peg or 888050.3.945_7.peg

11. (R)-4-Phosphopantothenate:L-Cysteine Ligase Ec:6.3.2.5 (r0671)
   D-4-Phosphopantothenate + CTP + L-cysteine → N-((R)-4-Phosphopantothenoyl)-L-cysteine + CMP + H+ + Diphosphate  (cytosol)
   Genes: 888050.3.1324.peg